Oxidative Phosphorylation in Alteribacillus bidgolensis P4B CCM 7963 CECT 7998 DSM 25260 IBRC M 10614 KCTC 13821
Subsystem of EMBL GEMs Alteribacillus bidgolensis P4B CCM 7963 CECT 7998 DSM 25260 IBRC M 10614 KCTC 13821, a genome-scale metabolic model of Alteribacillus bidgolensis P4B CCM 7963 CECT 7998 DSM 25260 IBRC M 10614 KCTC 13821. It holds 12 reactions and 15 genes.
The model file names no subsystems; reactions are grouped by the subsystem or pathway that their identifiers have in BiGG, VMH, KEGG or MetaCyc, so a group may be only a fragment of its pathway.

1. Glycerol-3-phosphate dehydrogenase (ubiquinone-8)
   Glycerol 3-phosphate + Ubiquinone-8 => Dihydroxyacetone phosphate + Ubiquinol-8  (cytosol)
   Genes: WP_091584265.1

2. Glycerol-3-phosphate dehydrogenase (menaquinone-8)
   Glycerol 3-phosphate + Menaquinone 8 => Dihydroxyacetone phosphate + Menaquinol 8  (cytosol)
   Genes: WP_091584265.1

3. Glucose dehydrogenase (ubiquinone-8 as acceptor) (periplasm)
   Ubiquinone-8 [cytosol] + D-Glucose [periplasm] + H2O [periplasm] => Ubiquinol-8 [cytosol] + D-Gluconate [periplasm] + H+ [periplasm]
   Genes: WP_091586003.1

4. L-Lactate dehydrogenase (ubiquinone), EC 1.1.2.3
   L-Lactate + Ubiquinone-8 => Pyruvate + Ubiquinol-8  (cytosol)
   Genes: WP_091584284.1 and WP_091584287.1 and WP_091584290.1

5. L-Lactate dehydrogenase (menaquinone), EC 1.1.2.3
   L-Lactate + Menaquinone 8 => Menaquinol 8 + Pyruvate  (cytosol)
   Genes: WP_091584284.1 and WP_091584287.1 and WP_091584290.1

6. NADH dehydrogenase (menaquinone-8 & 0 protons)
   H+ + Menaquinone 8 + Nicotinamide adenine dinucleotide - reduced => Menaquinol 8 + Nicotinamide adenine dinucleotide  (cytosol)
   Genes: WP_091584752.1

7. NADPH Quinone Reductase (Ubiquinone-8)
   H+ + Nicotinamide adenine dinucleotide phosphate - reduced + Ubiquinone-8 => Nicotinamide adenine dinucleotide phosphate + Ubiquinol-8  (cytosol)
   Genes: WP_091582687.1

8. NADPH Quinone Reductase (Menaquinone-8)
   H+ + Menaquinone 8 + Nicotinamide adenine dinucleotide phosphate - reduced => Menaquinol 8 + Nicotinamide adenine dinucleotide phosphate  (cytosol)
   Genes: WP_091584752.1

9. Nitrite Reductase (NADH), EC 1.7.1.4
   5 H+ + 3 Nicotinamide adenine dinucleotide - reduced + Nitrite => 2 H2O + 3 Nicotinamide adenine dinucleotide + Ammonium  (cytosol)
   Genes: WP_091584704.1 and WP_091584706.1

10. Thioredoxin reductase (NADPH), EC 1.8.1.9
   H+ + Nicotinamide adenine dinucleotide phosphate - reduced + Oxidized thioredoxin => Nicotinamide adenine dinucleotide phosphate + Reduced thioredoxin  (cytosol)
   Genes: WP_091580261.1 or WP_091581079.1 or WP_091581644.1 or WP_091582252.1 or WP_091583951.1 or WP_091585431.1

11. Dimethyl sulfoxide reductase (Demethylmenaquinol 8)
   2-Demethylmenaquinol 8 [cytosol] + Dimethyl sulfoxide [extracellular space] => 2-Demethylmenaquinone 8 [cytosol] + Dimethyl sulfide [extracellular space] + H2O [extracellular space]

12. Glycerol-3-phosphate dehydrogenase (demethylmenaquinone-8), EC 1.1.99.5
   2-Demethylmenaquinone 8 + Glycerol 3-phosphate => 2-Demethylmenaquinol 8 + Dihydroxyacetone phosphate  (cytosol)
   Genes: WP_091584265.1

Genes: WP_091584265.1, WP_091586003.1, WP_091584284.1, WP_091584287.1, WP_091584290.1, WP_091584752.1, WP_091582687.1, WP_091584704.1, WP_091584706.1, WP_091580261.1, WP_091581079.1, WP_091581644.1, WP_091582252.1, WP_091583951.1, WP_091585431.1